EMBL GEMs Methylobacterium aquaticum MA 22A: Putative Transporters
Organism: Methylobacterium aquaticum MA 22A
3 reactions and 1 gene.
The model file names no subsystems; reactions are grouped by the subsystem or pathway that their identifiers have in BiGG, VMH, KEGG or MetaCyc, so a group may be only a fragment of its pathway.

1. D-galactarte transport via proton symport, reversible
   D-Galactarate [extracellular space] + H+ [extracellular space] <=> D-Galactarate [cytosol] + H+ [cytosol]

2. 3-hydroxycinnamic acid transport via proton symport, reversible
   3-hydroxycinnamic acid [extracellular space] + H+ [extracellular space] <=> 3-hydroxycinnamic acid [cytosol] + H+ [cytosol]
   Genes: WP_060851285.1

3. 3-(3-hydroxyphenyl)propionate transport via proton symport, reversible
   3-(3-hydroxy-phenyl)propionate [extracellular space] + H+ [extracellular space] <=> 3-(3-hydroxy-phenyl)propionate [cytosol] + H+ [cytosol]
   Genes: WP_060851285.1